Multi-process regulation > phosphatidylinositol and inositol phosphate system > biosynthesis > phosphatidylinositol kinase activities > phosphatidylinositol 4-kinase activities > phosphatidylinositol 4-kinase (PI4K-beta)
Lolium perenne, MapMan bin assignment (PLAZA 5.0)

Identifier: 27.5.1.4.2.2
Parent bin: Multi-process regulation > phosphatidylinositol and inositol phosphate system > biosynthesis > phosphatidylinositol kinase activities > phosphatidylinositol 4-kinase activities

Genes assigned to this bin (1):
- V3.Lp_chr4_0G11132
